Protein biosynthesis > ribosome biogenesis > small ribosomal subunit (SSU) > SSU processome > pre-40S ribosomal subunit nuclear assembly > assembly factor (UTP2/NOP14)
Chenopodium quinoa, MapMan bin assignment (MapMan store resource 546)

Identifier: 17.1.3.2.1.6
Parent bin: Protein biosynthesis > ribosome biogenesis > small ribosomal subunit (SSU) > SSU processome > pre-40S ribosomal subunit nuclear assembly

Genes assigned to this bin (2):
- aur62003071-ra
- aur62007885-ra
